Protoheme biosynthesis in Arcobacter nitrofigilis DSM 7299

Class: Porphyrin-containing compound metabolism. Proteins placed by automatic annotation (unreviewed entries).

Sub-pathway: protoheme from protoporphyrin-IX
Step 1 of 1: protoporphyrin ferrochelatase (EC 4.98.1.1); coproporphyrin ferrochelatase (EC 4.99.1.9). Genes: hemH (Arnit_0789, D5V2M1), hemH (Arnit_0384, D5V5L3)
  heme b + 2 H(+) = protoporphyrin IX + Fe(2+) [RHEA:22584]
  Fe-coproporphyrin III + 2 H(+) = coproporphyrin III + Fe(2+) [RHEA:49572]
